glycogen biosynthesis II (from UDP-D-Glucose) in Ascophyllum nodosum
Subsystem of 16bestgem Ascophyllum nodosum MALE, a genome-scale metabolic model of Ascophyllum nodosum. It holds 3 reactions and 5 genes.

reaction | equation | compartment | EC | gene rule | PMID
GLYCOGENIN-GLUCOSYLTRANSFERASE-RXN | UDP-α-D-glucose + a -> an α-D-glucosyl-[glycogenin] + UDP + H+ | cytosol | - | (A_nodosum_M_contig58_20_2) or (A_nodosum_M_contig55_10_2) or (A_nodosum_M_contig6927_2_3) or (A_nodosum_M_contig1860_9_4) | -
RXN-7667 | UDP-α-D-glucose + an α-D-glucosyl-[glycogenin] -> (1,4-α-D-glucosyl)n-glucosyl glucogenin + UDP + H+ | cytosol | - | (A_nodosum_M_contig55_10_2) or (A_nodosum_M_contig6927_2_3) or (A_nodosum_M_contig1860_9_4) or (A_nodosum_M_contig58_20_2) | -
RXN-7669: 1,4-alpha-glucan branching enzyme | a glucosylated glycogenin -> a glycogen | cytosol | - | A_nodosum_M_contig758_15_1 | -

Genes: A_nodosum_M_contig58_20_2, A_nodosum_M_contig55_10_2, A_nodosum_M_contig6927_2_3, A_nodosum_M_contig1860_9_4, A_nodosum_M_contig758_15_1